Fatty acid synthesis in Clostridium saccharogumia DSM 17460
Subsystem of AGORA2 Clostridium saccharogumia DSM 17460, a genome-scale metabolic model of Clostridium saccharogumia DSM 17460, version 2.01. It holds 92 reactions and 4 genes.

1. 3-oxoacyl-[acyl-carrier-protein] synthase (n-C10:0) (3OAS100), EC 2.3.1.41
   H+ + Malonyl-[acyl-carrier protein] + Octanoyl-ACP (n-C8:0ACP) => 3-Oxodecanoyl-[acyl-carrier protein] + acyl carrier protein + CO2  (cytosol)
   Genes: g.240337.CDS.2256 and g.240337.CDS.2432
   MetaNetX MNXR81380

2. 3-oxoacyl-[acyl-carrier-protein] reductase (n-C10:0) (3OAR100), EC 1.1.1.100
   3-Oxodecanoyl-[acyl-carrier protein] + H+ + NADPH <=> (R)-3-Hydroxydecanoyl-[acyl-carrier protein] + NADP+  (cytosol)
   Genes: g.240337.CDS.2341
   MetaNetX MNXR68183

3. 10-methyl-undecanoyl-ACPmalonyl-[acyl-carrier-protein] C-acyltransferase (decarboxylating) (3OAS10M11), EC 2.3.1.41
   10-methyl-undecanoyl-ACP + H+ + Malonyl-[acyl-carrier protein] => 12-methyl-3-oxo-tridecanoyl-ACP + acyl carrier protein + CO2  (cytosol)
   Genes: g.240337.CDS.2256 and g.240337.CDS.2432
   MetaNetX MNXR47572

4. 12-methyl-3-oxo-tridecanoyl-ACPNADP+ oxidoreductase (3OAR12M13), EC 1.1.1.100
   12-methyl-3-oxo-tridecanoyl-ACP + H+ + NADPH <=> 12-methyl-3-hydroxy-tridecanoyl-ACP + NADP+  (cytosol)
   Genes: g.240337.CDS.2341
   MetaNetX MNXR27700

5. 3-oxoacyl-[acyl-carrier-protein] synthase (n-C12:0) (3OAS120), EC 2.3.1.41
   Decanoyl-ACP (n-C10:0ACP) + H+ + Malonyl-[acyl-carrier protein] => 3-Oxododecanoyl-[acyl-carrier protein] + acyl carrier protein + CO2  (cytosol)
   Genes: g.240337.CDS.2432 and g.240337.CDS.2256
   MetaNetX MNXR81381

6. 3-oxoacyl-[acyl-carrier-protein] reductase (n-C12:0) (3OAR120), EC 1.1.1.100
   3-Oxododecanoyl-[acyl-carrier protein] + H+ + NADPH <=> (R)-3-Hydroxydodecanoyl-[acyl-carrier protein] + NADP+  (cytosol)
   Genes: g.240337.CDS.2341
   MetaNetX MNXR68184

7. 3-oxoacyl-[acyl-carrier-protein] synthase (n-C12:1) (3OAS121), EC 2.3.1.41
   cis-dec-3-enoyl-[acyl-carrier protein] (n-C10:1) + H+ + Malonyl-[acyl-carrier protein] => 3-oxo-cis-dodec-5-enoyl-[acyl-carrier protein] + acyl carrier protein + CO2  (cytosol)

8. 12-methyl-tridecanoyl-ACPmalonyl-[acyl-carrier-protein] C-acyltransferase (decarboxylating) (3OAS12M13), EC 2.3.1.41
   12-methyl-tridecanoyl-ACP + H+ + Malonyl-[acyl-carrier protein] => 14-methyl-3-oxo-pentadecanoyl-ACP + acyl carrier protein + CO2  (cytosol)
   Genes: g.240337.CDS.2256 and g.240337.CDS.2432
   MetaNetX MNXR47573

9. 14-methyl-3-oxo-pentadecanoyl-ACPNADP+ oxidoreductase (3OAR14M15), EC 1.1.1.100
   14-methyl-3-oxo-pentadecanoyl-ACP + H+ + NADPH <=> 14-methyl-3-hydroxy-pentadecanoyl-ACP + NADP+  (cytosol)
   Genes: g.240337.CDS.2341
   MetaNetX MNXR27704

10. 3-oxoacyl-[acyl-carrier-protein] synthase (n-C14:0) (3OAS140), EC 2.3.1.41
   Dodecanoyl-ACP (n-C12:0ACP) + H+ + Malonyl-[acyl-carrier protein] => 3-Oxotetradecanoyl-[acyl-carrier protein] + acyl carrier protein + CO2  (cytosol)
   Genes: g.240337.CDS.2432 and g.240337.CDS.2256
   MetaNetX MNXR81382

11. 3-oxoacyl-[acyl-carrier-protein] reductase (n-C14:0) (3OAR140), EC 1.1.1.100
   3-Oxotetradecanoyl-[acyl-carrier protein] + H+ + NADPH <=> (R)-3-Hydroxytetradecanoyl-[acyl-carrier protein] + NADP+  (cytosol)
   Genes: g.240337.CDS.2341
   MetaNetX MNXR68185

12. 3-oxoacyl-[acyl-carrier-protein] synthase (n-C16:0) (3OAS160), EC 2.3.1.41
   H+ + Malonyl-[acyl-carrier protein] + Myristoyl-ACP (n-C14:0ACP) => 3-Oxohexadecanoyl-[acyl-carrier protein] + acyl carrier protein + CO2  (cytosol)
   Genes: g.240337.CDS.2256 and g.240337.CDS.2432
   MetaNetX MNXR81383

13. 3-oxoacyl-[acyl-carrier-protein] reductase (n-C16:0) (3OAR160), EC 1.1.1.100
   3-Oxohexadecanoyl-[acyl-carrier protein] + H+ + NADPH <=> R-3-hydroxypalmitoyl-[acyl-carrier protein] + NADP+  (cytosol)
   Genes: g.240337.CDS.2341
   MetaNetX MNXR68186

14. 3-oxoacyl-[acyl-carrier-protein] synthase (n-C16:1) (3OAS161), EC 2.3.1.41
   H+ + Malonyl-[acyl-carrier protein] + cis-tetradec-7-enoyl-[acyl-carrier protein] (n-C14:1) => 3-oxo-cis-palm-9-eoyl-[acyl-carrier protein] + acyl carrier protein + CO2  (cytosol)

15. 3-oxoacyl-[acyl-carrier-protein] synthase (n-C18:0) (3OAS180), EC 2.3.1.41
   H+ + Malonyl-[acyl-carrier protein] + Palmitoyl-ACP (n-C16:0ACP) => 3-Oxooctadecanoyl-[acyl-carrier protein] + acyl carrier protein + CO2  (cytosol)
   Genes: g.240337.CDS.2432 and g.240337.CDS.2256
   MetaNetX MNXR79893

16. 3-oxoacyl-[acyl-carrier-protein] reductase (n-C18:0) (3OAR180), EC 1.1.1.100
   3-Oxooctadecanoyl-[acyl-carrier protein] + H+ + NADPH <=> (R)-3-Hydroxyoctadecanoyl-[acyl-carrier protein] + NADP+  (cytosol)
   Genes: g.240337.CDS.2341
   MetaNetX MNXR27735

17. 3-oxoacyl-[acyl-carrier-protein] synthase (n-C18:1) (3OAS181), EC 2.3.1.41
   H+ + cis-hexadec-9-enoyl-[acyl-carrier protein] (n-C16:1) + Malonyl-[acyl-carrier protein] => 3-oxo-cis-vacc-11-enoyl-[acyl-carrier protein] + acyl carrier protein + CO2  (cytosol)

18. 2-methylpropionyl-ACPmalonyl-[acyl-carrier-protein] C-acyltransferase (decarboxylating) (3OAS2M3), EC 2.3.1.41
   2-methylpropionyl-ACP,isobutyryl-ACP + H+ + Malonyl-[acyl-carrier protein] => 4-methyl-3-oxo-pentanoyl-ACP + acyl carrier protein + CO2  (cytosol)
   Genes: g.240337.CDS.2432 and g.240337.CDS.2256
   MetaNetX MNXR47568

19. 4-methyl-3-oxo-pentanoyl-ACPNADP+ oxidoreductase (3OAR4M5), EC 1.1.1.100
   4-methyl-3-oxo-pentanoyl-ACP + H+ + NADPH <=> 4-methyl-3-hydroxy-pentanoyl-ACP + NADP+  (cytosol)
   Genes: g.240337.CDS.2341
   MetaNetX MNXR27684

20. 3-methylbutanoyl-ACPmalonyl-[acyl-carrier-protein] C-acyltransferase (decarboxylating) (3OAS3M4), EC 2.3.1.41
   3-methylbutanoyl-ACP,isovaleryl-ACP + H+ + Malonyl-[acyl-carrier protein] => 5-methyl-3-oxo-hexanoyl-ACP + acyl carrier protein + CO2  (cytosol)
   Genes: g.240337.CDS.2256 and g.240337.CDS.2432
   MetaNetX MNXR47561

21. 5-methyl-3-oxo-hexanoyl-ACPNADP+ oxidoreductase (3OAR5M6), EC 1.1.1.100
   5-methyl-3-oxo-hexanoyl-ACP + H+ + NADPH <=> 5-methyl-3-hydroxy-hexanoyl-ACP + NADP+  (cytosol)
   Genes: g.240337.CDS.2341
   MetaNetX MNXR27659

22. 5-methyl-3-hydroxy-hexanoyl-ACP hydro-lyase (3HAD5M6), EC 4.2.1.59
   5-methyl-3-hydroxy-hexanoyl-ACP => 5-methyl-trans-hex-2-enoyl-ACP + H2O  (cytosol)
   MetaNetX MNXR27660

23. 5-methyl-trans-hex-2-enoyl-ACPNAD+ oxidoreductase (A-specific) (EAR5M6x), EC 1.3.1.9
   5-methyl-trans-hex-2-enoyl-ACP + H+ + NADH => 5-methyl-hexanoyl-ACP + NAD+  (cytosol)
   MetaNetX MNXR27713

24. 5-methyl-hexanoyl-ACPmalonyl-[acyl-carrier-protein] C-acyltransferase (decarboxylating) (3OAS5M6), EC 2.3.1.41
   5-methyl-hexanoyl-ACP + H+ + Malonyl-[acyl-carrier protein] => 7-methyl-3-oxo-octanoyl-ACP + acyl carrier protein + CO2  (cytosol)
   Genes: g.240337.CDS.2256 and g.240337.CDS.2432
   MetaNetX MNXR47562

25. 7-methyl-3-oxo-octanoyl-ACPNADP+ oxidoreductase (3OAR7M8), EC 1.1.1.100
   7-methyl-3-oxo-octanoyl-ACP + H+ + NADPH <=> 7-methyl-3-hydroxy-octanoyl-ACP + NADP+  (cytosol)
   Genes: g.240337.CDS.2341
   MetaNetX MNXR27663

26. 7-methyl-3-hydroxy-octanoyl-ACP hydro-lyase (3HAD7M8), EC 4.2.1.59
   7-methyl-3-hydroxy-octanoyl-ACP => 7-methyl-trans-oct-2-enoyl-ACP + H2O  (cytosol)
   MetaNetX MNXR27664

27. 7mtoct2eACP[c][e]:nad[c]P+ oxidoreductase (A-specific) (EAR7M8), EC 1.3.1.10
   7-methyl-trans-oct-2-enoyl-ACP + H+ + NADPH => 7-methyl-octanoyl-ACP + NADP+  (cytosol)
   MetaNetX MNXR27665

28. 7-methyl-octanoyl-ACPmalonyl-[acyl-carrier-protein] C-acyltransferase (decarboxylating) (3OAS7M8), EC 2.3.1.41
   7-methyl-octanoyl-ACP + H+ + Malonyl-[acyl-carrier protein] => 9-methyl-3-oxo-decanoyl-ACP + acyl carrier protein + CO2  (cytosol)
   Genes: g.240337.CDS.2256 and g.240337.CDS.2432
   MetaNetX MNXR47563

29. 9-methyl-3-oxo-decanoyl-ACPNADP+ oxidoreductase (3OAR9M10), EC 1.1.1.100
   9-methyl-3-oxo-decanoyl-ACP + H+ + NADPH <=> 9-methyl-3-hydroxy-decanoyl-ACP + NADP+  (cytosol)
   Genes: g.240337.CDS.2341
   MetaNetX MNXR27667

30. 9-methyl-3-hydroxy-decanoyl-ACP hydro-lyase (3HAD9M10), EC 4.2.1.59
   9-methyl-3-hydroxy-decanoyl-ACP => 9-methyl-trans-dec-2-enoyl-ACP + H2O  (cytosol)
   MetaNetX MNXR27668

31. 9-methyl-trans-dec-2-enoyl-ACPNAD+ oxidoreductase (A-specific) (EAR9M10x), EC 1.3.1.9
   9-methyl-trans-dec-2-enoyl-ACP + H+ + NADH => 9-methyl-decanoyl-ACP + NAD+  (cytosol)
   MetaNetX MNXR27715

32. 9-methyl-decanoyl-ACPmalonyl-[acyl-carrier-protein] C-acyltransferase (decarboxylating) (3OAS9M10), EC 2.3.1.41
   9-methyl-decanoyl-ACP + H+ + Malonyl-[acyl-carrier protein] => 11-methyl-3-oxo-dodecanoyl-ACP + acyl carrier protein + CO2  (cytosol)
   Genes: g.240337.CDS.2432 and g.240337.CDS.2256
   MetaNetX MNXR47564

33. 11-methyl-3-oxo-dodecanoyl-ACPNADP+ oxidoreductase (3OAR11M12), EC 1.1.1.100
   11-methyl-3-oxo-dodecanoyl-ACP + H+ + NADPH <=> 11-methyl-3-hydroxy-dodecanoyl-ACP + NADP+  (cytosol)
   Genes: g.240337.CDS.2341
   MetaNetX MNXR27671

34. 11-methyl-3-hydroxy-dodecanoyl-ACP hydro-lyase (3HAD11M12), EC 4.2.1.59
   11-methyl-3-hydroxy-dodecanoyl-ACP => 11-methyl-trans-dodec-2-enoyl-ACP + H2O  (cytosol)
   MetaNetX MNXR27672

35. 11-methyl-trans-dodec-2-enoyl-ACPNAD+ oxidoreductase (A-specific) (EAR11M12x), EC 1.3.1.9
   11-methyl-trans-dodec-2-enoyl-ACP + H+ + NADH => 11-methyl-dodecanoyl-ACP + NAD+  (cytosol)
   MetaNetX MNXR27716

36. 11-methyl-dodecanoyl-ACPmalonyl-[acyl-carrier-protein] C-acyltransferase (decarboxylating) (3OAS11M12), EC 2.3.1.41
   11-methyl-dodecanoyl-ACP + H+ + Malonyl-[acyl-carrier protein] => 13-methyl-3-oxo-tetra-decanoyl-ACP + acyl carrier protein + CO2  (cytosol)
   Genes: g.240337.CDS.2256 and g.240337.CDS.2432
   MetaNetX MNXR47565

37. 13-methyl-3-oxo-tetra-decanoyl-ACPNADP+ oxidoreductase (3OAR13M14), EC 1.1.1.100
   13-methyl-3-oxo-tetra-decanoyl-ACP + H+ + NADPH <=> 13-methyl-3-hydroxy-tetra-decanoyl-ACP + NADP+  (cytosol)
   Genes: g.240337.CDS.2341
   MetaNetX MNXR27675

38. 13-methyl-3-hydroxy-tetra-decanoyl-ACP hydro-lyase (3HAD13M14), EC 4.2.1.59
   13-methyl-3-hydroxy-tetra-decanoyl-ACP => 13-methyl-trans-tetra-dec-2-enoyl-ACP + H2O  (cytosol)
   MetaNetX MNXR27676

39. 13-methyl-trans-tetra-dec-2-enoyl-ACPNAD+ oxidoreductase (A-specific) (EAR13M14x), EC 1.3.1.9
   13-methyl-trans-tetra-dec-2-enoyl-ACP + H+ + NADH => 13-methyl-tetra-decanoyl-ACP + NAD+  (cytosol)
   MetaNetX MNXR27717

40. 13-methyl-tetra-decanoyl-ACPmalonyl-[acyl-carrier-protein] C-acyltransferase (decarboxylating) (3OAS13M14), EC 2.3.1.41
   13-methyl-tetra-decanoyl-ACP + H+ + Malonyl-[acyl-carrier protein] => 15-methyl-3-oxo-hexa-decanoyl-ACP + acyl carrier protein + CO2  (cytosol)
   Genes: g.240337.CDS.2256 and g.240337.CDS.2432
   MetaNetX MNXR47566

41. 15-methyl-3-oxo-hexa-decanoyl-ACPNADP+ oxidoreductase (3OAR15M16), EC 1.1.1.100
   15-methyl-3-oxo-hexa-decanoyl-ACP + H+ + NADPH <=> 15-methyl-3-hydroxy-hexa-decanoyl-ACP + NADP+  (cytosol)
   Genes: g.240337.CDS.2341
   MetaNetX MNXR27679

42. 15-methyl-3-hydroxy-hexa-decanoyl-ACP hydro-lyase (3HAD15M16), EC 4.2.1.59
   15-methyl-3-hydroxy-hexa-decanoyl-ACP => 15-methyl-trans-hexa-dec-2-enoyl-ACP + H2O  (cytosol)
   MetaNetX MNXR27680

43. 15-methyl-trans-hexa-dec-2-enoyl-ACPNAD+ oxidoreductase (A-specific) (EAR15M16x), EC 1.3.1.9
   15-methyl-trans-hexa-dec-2-enoyl-ACP + H+ + NADH => 15-methyl-hexa-decanoyl-ACP + NAD+  (cytosol)
   MetaNetX MNXR27718

44. 4-methyl-3-oxo-hexanoyl-ACPmalonyl-[acyl-carrier-protein] C-acyltransferase (decarboxylating) (3OAS4M3O6), EC 2.3.1.41
   2-methylbutanoyl-ACP,2-methylbutyryl-ACP + H+ + Malonyl-[acyl-carrier protein] => 4-methyl-3-oxo-hexanoyl-ACP + acyl carrier protein + CO2  (cytosol)
   Genes: g.240337.CDS.2256 and g.240337.CDS.2432
   MetaNetX MNXR47554

45. 4-methyl-3-oxo-hexanoyl-ACPNADP+ oxidoreductase (3OAR4M6), EC 1.1.1.100
   4-methyl-3-oxo-hexanoyl-ACP + H+ + NADPH <=> 4-methyl-3-hydroxy-hexanoyl-ACP + NADP+  (cytosol)
   Genes: g.240337.CDS.2341
   MetaNetX MNXR27634

46. 4-methyl-3-hydroxy-hexanoyl-ACP hydro-lyase (3HAD4M6), EC 4.2.1.59
   4-methyl-3-hydroxy-hexanoyl-ACP => 4-methyl-trans-hex-2-enoyl-ACP + H2O  (cytosol)
   MetaNetX MNXR27635

47. 4-methyl-trans-hex-2-enoyl-ACPNAD+ oxidoreductase (A-specific) (EAR4M6x), EC 1.3.1.9
   4-methyl-trans-hex-2-enoyl-ACP + H+ + NADH => 4-methyl-hexanoyl-ACP + NAD+  (cytosol)
   MetaNetX MNXR27707

48. 4-methyl-hexanoyl-ACPmalonyl-[acyl-carrier-protein] C-acyltransferase (decarboxylating) (3OAS4M6), EC 2.3.1.41
   4-methyl-hexanoyl-ACP + H+ + Malonyl-[acyl-carrier protein] => 6-methyl-3-oxo-octanoyl-ACP + acyl carrier protein + CO2  (cytosol)
   Genes: g.240337.CDS.2432 and g.240337.CDS.2256
   MetaNetX MNXR47555

49. 6-methyl-3-oxo-octanoyl-ACPNADP+ oxidoreductase (3OAR6M8), EC 1.1.1.100
   6-methyl-3-oxo-octanoyl-ACP + H+ + NADPH <=> 6-methyl-3-hydroxy-octanoyl-ACP + NADP+  (cytosol)
   Genes: g.240337.CDS.2341
   MetaNetX MNXR27638

50. 6-methyl-3-hydroxy-octanoyl-ACP hydro-lyase (3HAD6M8), EC 4.2.1.59
   6-methyl-3-hydroxy-octanoyl-ACP => 6-methyl-trans-oct-2-enoyl-ACP + H2O  (cytosol)
   MetaNetX MNXR27639

51. 6mtoct2eACP[c][e]:nad[c]P+ oxidoreductase (A-specific) (EAR6M8), EC 1.3.1.10
   6-methyl-trans-oct-2-enoyl-ACP + H+ + NADPH => 6-methyl-octanoyl-ACP + NADP+  (cytosol)
   MetaNetX MNXR27640

52. 6-methyl-octanoyl-ACPmalonyl-[acyl-carrier-protein] C-acyltransferase (decarboxylating) (3OAS6M8), EC 2.3.1.41
   6-methyl-octanoyl-ACP + H+ + Malonyl-[acyl-carrier protein] => 8-methyl-3-oxo-decanoyl-ACP + acyl carrier protein + CO2  (cytosol)
   Genes: g.240337.CDS.2256 and g.240337.CDS.2432
   MetaNetX MNXR47556

53. 8-methyl-3-oxo-decanoyl-ACPNADP+ oxidoreductase (3OAR8M10), EC 1.1.1.100
   8-methyl-3-oxo-decanoyl-ACP + H+ + NADPH <=> 8-methyl-3-hydroxy-decanoyl-ACP + NADP+  (cytosol)
   Genes: g.240337.CDS.2341
   MetaNetX MNXR27642

54. 8-methyl-3-hydroxy-decanoyl-ACP hydro-lyase (3HAD8M10), EC 4.2.1.59
   8-methyl-3-hydroxy-decanoyl-ACP => 8-methyl-trans-dec-2-enoyl-ACP + H2O  (cytosol)
   MetaNetX MNXR27643

55. 8-methyl-trans-dec-2-enoyl-ACPNAD+ oxidoreductase (A-specific) (EAR8M10x), EC 1.3.1.9
   8-methyl-trans-dec-2-enoyl-ACP + H+ + NADH => 8-methyl-decanoyl-ACP + NAD+  (cytosol)
   MetaNetX MNXR27709

56. 8-methyl-decanoyl-ACPmalonyl-[acyl-carrier-protein] C-acyltransferase (decarboxylating) (3OAS8M10), EC 2.3.1.41
   8-methyl-decanoyl-ACP + H+ + Malonyl-[acyl-carrier protein] => 10-methyl-3-oxo-dodecanoyl-ACP + acyl carrier protein + CO2  (cytosol)
   Genes: g.240337.CDS.2432 and g.240337.CDS.2256
   MetaNetX MNXR47557

57. 10-methyl-3-oxo-dodecanoyl-ACPNADP+ oxidoreductase (3OAR10M12), EC 1.1.1.100
   10-methyl-3-oxo-dodecanoyl-ACP + H+ + NADPH <=> 10-methyl-3-hydroxy-dodecanoyl-ACP + NADP+  (cytosol)
   Genes: g.240337.CDS.2341
   MetaNetX MNXR27646

58. 10-methyl-3-hydroxy-dodecanoyl-ACP hydro-lyase (3HAD10M12), EC 4.2.1.59
   10-methyl-3-hydroxy-dodecanoyl-ACP => 10-methyl-trans-dodec-2-enoyl-ACP + H2O  (cytosol)
   MetaNetX MNXR27647

59. 10mtddec2eACP[c][e]:nad[c]P+ oxidoreductase (A-specific) (EAR10M12), EC 1.3.1.10
   10-methyl-trans-dodec-2-enoyl-ACP + H+ + NADPH => 10-methyl-dodecanoyl-ACP + NADP+  (cytosol)
   MetaNetX MNXR27648

60. 10-methyl-dodecanoyl-ACPmalonyl-[acyl-carrier-protein] C-acyltransferase (decarboxylating) (3OAS10M12), EC 2.3.1.41
   10-methyl-dodecanoyl-ACP + H+ + Malonyl-[acyl-carrier protein] => 12-methyl-3-oxo-tetra-decanoyl-ACP + acyl carrier protein + CO2  (cytosol)
   Genes: g.240337.CDS.2432 and g.240337.CDS.2256
   MetaNetX MNXR47558

61. 12-methyl-3-oxo-tetra-decanoyl-ACPNADP+ oxidoreductase (3OAR12M14), EC 1.1.1.100
   12-methyl-3-oxo-tetra-decanoyl-ACP + H+ + NADPH <=> 12-methyl-3-hydroxy-tetra-decanoyl-ACP + NADP+  (cytosol)
   Genes: g.240337.CDS.2341
   MetaNetX MNXR27650

62. 12-methyl-3-hydroxy-tetra-decanoyl-ACP hydro-lyase (3HAD12M14), EC 4.2.1.59
   12-methyl-3-hydroxy-tetra-decanoyl-ACP => 12-methyl-trans-tetra-dec-2-enoyl-ACP + H2O  (cytosol)
   MetaNetX MNXR27651

63. 12-methyl-trans-tetra-dec-2-enoyl-ACPNAD+ oxidoreductase (A-specific) (EAR12M14x), EC 1.3.1.9
   12-methyl-trans-tetra-dec-2-enoyl-ACP + H+ + NADH => 12-methyl-tetra-decanoyl-ACP + NAD+  (cytosol)
   MetaNetX MNXR27711

64. 12-methyl-tetra-decanoyl-ACPmalonyl-[acyl-carrier-protein] C-acyltransferase (decarboxylating) (3OAS12M14), EC 2.3.1.41
   12-methyl-tetra-decanoyl-ACP + H+ + Malonyl-[acyl-carrier protein] => 14-methyl-3-oxo-hexa-decanoyl-ACP + acyl carrier protein + CO2  (cytosol)
   Genes: g.240337.CDS.2432 and g.240337.CDS.2256
   MetaNetX MNXR47559

65. 14-methyl-3-oxo-hexa-decanoyl-ACPNADP+ oxidoreductase (3OAR14M16), EC 1.1.1.100
   14-methyl-3-oxo-hexa-decanoyl-ACP + H+ + NADPH <=> 14-methyl-3-hydroxy-hexa-decanoyl-ACP + NADP+  (cytosol)
   Genes: g.240337.CDS.2341
   MetaNetX MNXR27654

66. 14-methyl-3-hydroxy-hexa-decanoyl-ACP hydro-lyase (3HAD14M16), EC 4.2.1.59
   14-methyl-3-hydroxy-hexa-decanoyl-ACP => 14-methyl-trans-hexa-dec-2-enoyl-ACP + H2O  (cytosol)
   MetaNetX MNXR27655

67. 14-methyl-trans-hexa-dec-2-enoyl-ACPNAD+ oxidoreductase (A-specific) (EAR14M16x), EC 1.3.1.9
   14-methyl-trans-hexa-dec-2-enoyl-ACP + H+ + NADH => 14-methyl-hexa-decanoyl-ACP + NAD+  (cytosol)
   MetaNetX MNXR27712

68. 4-methyl-pentanoyl-ACPmalonyl-[acyl-carrier-protein] C-acyltransferase (decarboxylating) (3OAS4M5), EC 2.3.1.41
   4-methyl-pentanoyl-ACP + H+ + Malonyl-[acyl-carrier protein] => 6-methyl-3-oxo-heptanoyl-ACP + acyl carrier protein + CO2  (cytosol)
   Genes: g.240337.CDS.2432 and g.240337.CDS.2256
   MetaNetX MNXR47569

69. 6-methyl-3-oxo-heptanoyl-ACPNADP+ oxidoreductase (3OAR6M7), EC 1.1.1.100
   6-methyl-3-oxo-heptanoyl-ACP + H+ + NADPH <=> 6-methyl-3-hydroxy-heptanoyl-ACP + NADP+  (cytosol)
   Genes: g.240337.CDS.2341
   MetaNetX MNXR27688

70. 3-oxoacyl-[acyl-carrier-protein] synthase (n-C6:0) (3OAS60), EC 2.3.1.41
   Butyryl-ACP (n-C4:0ACP) + H+ + Malonyl-[acyl-carrier protein] => 3-Oxohexanoyl-[acyl-carrier protein] + acyl carrier protein + CO2  (cytosol)
   Genes: g.240337.CDS.2256 and g.240337.CDS.2432
   MetaNetX MNXR81385

71. 3-oxoacyl-[acyl-carrier-protein] reductase (n-C6:0) (3OAR60), EC 1.1.1.100
   3-Oxohexanoyl-[acyl-carrier protein] + H+ + NADPH <=> (R)-3-Hydroxyhexanoyl-[acyl-carrier protein] + NADP+  (cytosol)
   Genes: g.240337.CDS.2341
   MetaNetX MNXR68190

72. 6-methyl-heptanoyl-ACPmalonyl-[acyl-carrier-protein] C-acyltransferase (decarboxylating) (3OAS6M7), EC 2.3.1.41
   6-methyl-heptanoyl-ACP + H+ + Malonyl-[acyl-carrier protein] => 8-methyl-3-oxo-nonanoyl-ACP + acyl carrier protein + CO2  (cytosol)
   Genes: g.240337.CDS.2432 and g.240337.CDS.2256
   MetaNetX MNXR47570

73. 8-methyl-3-oxo-nonanoyl-ACPNADP+ oxidoreductase (3OAR8M9), EC 1.1.1.100
   8-methyl-3-oxo-nonanoyl-ACP + H+ + NADPH <=> 8-methyl-3-hydroxy-nonanoyl-ACP + NADP+  (cytosol)
   Genes: g.240337.CDS.2341
   MetaNetX MNXR27692

74. 3-oxoacyl-[acyl-carrier-protein] synthase (n-C8:0) (3OAS80), EC 2.3.1.41
   H+ + Hexanoyl-ACP (n-C6:0ACP) + Malonyl-[acyl-carrier protein] => 3-Oxooctanoyl-[acyl-carrier protein] + acyl carrier protein + CO2  (cytosol)
   Genes: g.240337.CDS.2432 and g.240337.CDS.2256
   MetaNetX MNXR81386

75. 3-oxoacyl-[acyl-carrier-protein] reductase (n-C8:0) (3OAR80), EC 1.1.1.100
   3-Oxooctanoyl-[acyl-carrier protein] + H+ + NADPH <=> (R)-3-Hydroxyoctanoyl-[acyl-carrier protein] + NADP+  (cytosol)
   Genes: g.240337.CDS.2341
   MetaNetX MNXR68191

76. 8-methyl-nonanoyl-ACPmalonyl-[acyl-carrier-protein] C-acyltransferase (decarboxylating) (3OAS8M9), EC 2.3.1.41
   8-methyl-nonanoyl-ACP + H+ + Malonyl-[acyl-carrier protein] => 10-methyl-3-oxo-undecanoyl-ACP + acyl carrier protein + CO2  (cytosol)
   Genes: g.240337.CDS.2256 and g.240337.CDS.2432
   MetaNetX MNXR47571

77. 10-methyl-3-oxo-undecanoyl-ACPNADP+ oxidoreductase (3OAR10M11), EC 1.1.1.100
   10-methyl-3-oxo-undecanoyl-ACP + H+ + NADPH <=> 10-methyl-3-hydroxy-undecanoyl-ACP + NADP+  (cytosol)
   Genes: g.240337.CDS.2341
   MetaNetX MNXR27696

78. enoyl-[acyl-carrier-protein] reductase (NADH) (n-C12:1) (EAR121x), EC 1.3.1.9
   H+ + NADH + trans-3-cis-5-dodecenoyl-[acyl-carrier protein] => cis-dodec-5-enoyl-[acyl-carrier protein] (n-C12:1) + NAD+  (cytosol)

79. 3-oxoacyl-[acyl-carrier-protein] synthase (n-C14:1) (3OAS141), EC 2.3.1.41
   cis-dodec-5-enoyl-[acyl-carrier protein] (n-C12:1) + H+ + Malonyl-[acyl-carrier protein] => 3-oxo-cis-myristol-7-eoyl-[acyl-carrier protein] + acyl carrier protein + CO2  (cytosol)

80. fatty-acid--CoA ligase (tetradecanoate) (FACOAL140)
   ATP + CoA + tetradecanoate (n-C14:0) <=> AMP + Diphosphate + Tetradecanoyl-CoA (n-C14:0CoA)  (cytosol)
   Genes: g.240337.CDS.1721
   MetaNetX MNXR99145

81. C160 Fatty Acid Activation (FACOAL160i), EC 6.2.1.3
   ATP + CoA + Hexadecanoate (n-C16:0) => AMP + Palmitoyl-CoA (n-C16:0CoA) + Diphosphate  (cytosol)
   Genes: g.240337.CDS.1721

82. Fatty-Acid- Coenzyme A Ligase (Hexadecenoate) (FACOAL161)
   ATP + CoA + Hexadecenoate (n-C16:1) <=> AMP + Hexadecenoyl-CoA (n-C16:1CoA) + Diphosphate  (cytosol)
   Genes: g.240337.CDS.1721
   MetaNetX MNXR99156

83. C180 Fatty Acid Activation (FACOAL180i), EC 6.2.1.3
   ATP + CoA + octadecanoate (n-C18:0) => AMP + Diphosphate + Stearoyl-CoA (n-C18:0CoA)  (cytosol)
   Genes: g.240337.CDS.1721

84. C181 Fatty Acid Activation (FACOAL181i), EC 6.2.1.3
   ATP + CoA + octadecenoate (n-C18:1) => AMP + Octadecenoyl-CoA (n-C18:1CoA) + Diphosphate  (cytosol)
   Genes: g.240337.CDS.1721

85. fatty-acid--CoA ligase (ANTEISO15) (FACOALAI15), EC 6.2.1.3
   ATP + CoA + Fatty acid (Anteiso-C15:0) <=> fa4coa,Anteiso-C15:0 CoA Anteisopentadecanoyl-CoA + AMP + Diphosphate  (cytosol)
   Genes: g.240337.CDS.1721
   MetaNetX MNXR27602

86. fatty-acid--CoA ligase (ANTEISO17) (FACOALAI17), EC 6.2.1.3
   ATP + CoA + Fatty acid (Anteiso-C17:0) <=> fa12coa,Anteiso-C17:0 CoA Anteisoheptadecanoyl-CoA + AMP + Diphosphate  (cytosol)
   Genes: g.240337.CDS.1721
   MetaNetX MNXR27605

87. fatty-acid--CoA ligase (ISO14) (FACOALI14), EC 6.2.1.3
   ATP + CoA + Fatty acid (Iso-C14:0) <=> AMP + fa1coa,Iso-C14:0 CoA Isotetradecanoyl-CoA + Diphosphate  (cytosol)
   Genes: g.240337.CDS.1721
   MetaNetX MNXR27601

88. fatty-acid--CoA ligase (ISO15) (FACOALI15), EC 6.2.1.3
   ATP + CoA + Fatty acid (Iso-C15:0) <=> AMP + fa3coa,Iso-C15:0 CoA Isopentadecanoyl-CoA + Diphosphate  (cytosol)
   Genes: g.240337.CDS.1721
   MetaNetX MNXR27603

89. fatty-acid--CoA ligase (ISO16) (FACOALI16), EC 6.2.1.3
   ATP + CoA + Fatty acid (iso-C16:0) <=> AMP + fa6coa,Iso-C16:0 CoA Isohexadecanoyl-CoA + Diphosphate  (cytosol)
   Genes: g.240337.CDS.1721
   MetaNetX MNXR27604

90. fatty-acid--CoA ligase (ISO17) (FACOALI17), EC 6.2.1.3
   ATP + CoA + Fatty acid (Iso-C17:0) <=> AMP + fa11coa, Iso-C17:0 CoA Isoheptadecanoyl-CoA + Diphosphate  (cytosol)
   Genes: g.240337.CDS.1721
   MetaNetX MNXR27606

91. beta-ketoacyl-ACP synthase (KAS14), EC 2.3.1.41
   Acetyl-ACP + H+ + Malonyl-[acyl-carrier protein] => acyl carrier protein + Acetoacetyl-ACP + CO2  (cytosol)
   Genes: g.240337.CDS.2256 and g.240337.CDS.2432
   MetaNetX MNXR83172

92. 3-oxoacyl-[acyl-carrier-protein] reductase (n-C4:0) (3OAR40), EC 1.1.1.100
   Acetoacetyl-ACP + H+ + NADPH <=> (3R)-3-Hydroxyacyl-[acyl-carrier protein] + NADP+  (cytosol)
   Genes: g.240337.CDS.2341
   MetaNetX MNXR74285